Pathway: Styrene degradation - Aquitalea sp. USM4
KEGG pathway aqs00643
Organism: Aquitalea sp. USM4 (Prokaryotes > Bacteria > Betaproteobacteria > Aquitalea)
The steps and any description are KEGG's general ones. This genome's genes are matched to them by orthology.
Class: Metabolism > Xenobiotics biodegradation and metabolism

Reactions:
Homogentisate => 4-Maleylacetoacetate. Homogentisate + Oxygen <=> 4-Maleylacetoacetate (R02519, EC 1.13.11.5). Catalysed by homogentisate 1,2-dioxygenase: DKK66_10320.
4-Maleylacetoacetate <=> 4-Fumarylacetoacetate (R03181, EC 5.2.1.2). Catalysed by maleylacetoacetate isomerase: maiA (DKK66_10330).
4-Fumarylacetoacetate => Fumarate + Acetoacetate. Acetoacetate + Fumarate <=> 4-Fumarylacetoacetate + H2O (R01364, EC 3.7.1.2). Catalysed by fumarylacetoacetate (FAA) hydrolase: DKK66_10325.
Acrylamide => Acrylic acid. Acrylic acid + Ammonia <=> Acrylamide + H2O (R05551, EC 3.5.1.4). Catalysed by amidase: DKK66_03480, DKK66_04880.
Phenylacetaldehyde => Phenylacetic acid. Phenylacetaldehyde + NAD+ + H2O <=> Phenylacetic acid + NADH + H+ (R02536, EC 1.2.1.39). Catalysed by phenylacetaldehyde dehydrogenase: DKK66_02085.
2-Phenylacetamide => Phenylacetic acid. 2-Phenylacetamide + H2O <=> Phenylacetic acid + Ammonia (R02540, EC 3.5.1.4). Catalysed by amidase: DKK66_03480, DKK66_04880.

Compounds on the reference map, across all species:
Fumarate; Acetoacetate; (S)-Lactate; Acrylic acid; Homogentisate; 2-Hydroxy-2,4-pentadienoate; Phenylacetaldehyde; Lactoyl-CoA; Propenoyl-CoA; 4-Maleylacetoacetate; 4-Fumarylacetoacetate; Acrylamide; Acrylonitrile; 2-Phenylacetamide; 3-Hydroxyphenylacetate; 2-Hydroxyphenylacetate; Styrene; Styrene-cis-2,3-dihydrodiol; 3-Vinylcatechol; Phenylacetic acid; 2-Hydroxy-6-oxoocta-2,4,7-trienoate; Phenylacetonitrile; (Z)-Phenylacetaldehyde oxime; (S)-2-Phenyloxirane

Related pathways:
Citrate cycle (TCA cycle); Phenylalanine metabolism; Benzoate degradation; Pyruvate metabolism; Propanoate metabolism
